L-homocysteine biosynthesis in Pseudoduganella armeniaca

Class: Amino-acid biosynthesis. Proteins placed by automatic annotation (unreviewed entries).

Sub-pathway: L-homocysteine from S-adenosyl-L-homocysteine
Step 1 of 1: adenosylhomocysteinase (EC 3.13.2.1). Genes: ahcY (C9I28_27020, A0A2R4CGR9)
  S-adenosyl-L-homocysteine + H2O = L-homocysteine + adenosine [RHEA:21708]
